Carbohydrate metabolism > nucleotide sugar biosynthesis > UDP-L-arabinose biosynthesis > salvage biosynthesis
Ceratophyllum demersum, MapMan bin assignment (PLAZA 5.0)

Identifier: 3.13.7.2
Parent bin: Carbohydrate metabolism > nucleotide sugar biosynthesis > UDP-L-arabinose biosynthesis
Child terms with annotated genes: Carbohydrate metabolism > nucleotide sugar biosynthesis > UDP-L-arabinose biosynthesis > salvage biosynthesis > L-arabinose kinase (1)

Carbohydrate metabolism > nucleotide sugar biosynthesis > UDP-L-arabinose biosynthesis > salvage biosynthesis > L-arabinose kinase (1):
CDE07G1244
